D-ribose degradation in Pycnococcus provasolii

Class: Carbohydrate metabolism. Proteins placed by automatic annotation (unreviewed entries).

Sub-pathway: D-ribose 5-phosphate from beta-D-ribopyranose
Step 2 of 2: ribokinase (EC 2.7.1.15). Genes: PPROV_000223000 (A0A830H937)
  D-ribose + ATP = D-ribose 5-phosphate + ADP + H(+) [RHEA:13697]
